Organism: Thiomonas bhubaneswarensis. Proteins placed by automatic annotation (unreviewed entries).

Member: 3-hydroxyacyl-CoA dehydrogenase (EC 1.1.1.35). Genes: Ga0061069_101138 (A0A0K6HQ91)
  a (3S)-3-hydroxyacyl-CoA + NAD(+) = a 3-oxoacyl-CoA + NADH + H(+) [RHEA:22432]

Pathway: fatty acid beta-oxidation (lipid metabolism) in Thiomonas bhubaneswarensis.
